# Lysine degradation - Indicator indicator (greater honeyguide)
KEGG pathway iin00310
Organism: Indicator indicator (greater honeyguide) (Eukaryotes > Animals > Birds > other Telluraves)
Derived from the reference map by orthology, which does not show that the pathway is active here.
Only part of this genome's gene assignments is listed here.
Class: Metabolism > Amino acid metabolism

Lysine degradation, lysine => saccharopine => acetoacetyl-CoA (module M00032, partly present)
(1) L-Lysine => N6-(L-1,3-Dicarboxypropyl)-L-lysine. N6-(L-1,3-Dicarboxypropyl)-L-lysine + NADP+ + H2O <=> L-Lysine + 2-Oxoglutarate + NADPH + H+ (R00716, EC 1.5.1.8). Catalysed by alpha-aminoadipic semialdehyde synthase: AASS (128980920).
(2) N6-(L-1,3-Dicarboxypropyl)-L-lysine <=> L-2-Aminoadipate 6-semialdehyde. N6-(L-1,3-Dicarboxypropyl)-L-lysine + NAD+ + H2O <=> L-Glutamate + L-2-Aminoadipate 6-semialdehyde + NADH + H+ (R02313, EC 1.5.1.9). Catalysed by alpha-aminoadipic semialdehyde synthase: AASS.
(3) L-2-Aminoadipate 6-semialdehyde => L-2-Aminoadipate. L-2-Aminoadipate 6-semialdehyde + NAD+ + H2O <=> L-2-Aminoadipate + NADH + H+ (R03102, EC 1.2.1.31). Catalysed by aldehyde dehydrogenase family 7 member A1: ALDH7A1 (128979192). Alternatively: L-2-Aminoadipate 6-semialdehyde + NADP+ + H2O <=> L-2-Aminoadipate + NADPH + H+ (R03103, EC 1.2.1.31). Catalysed by aldehyde dehydrogenase family 7 member A1: ALDH7A1.
(4) L-2-Aminoadipate <=> 2-Oxoadipate. L-2-Aminoadipate + 2-Oxoglutarate <=> 2-Oxoadipate + L-Glutamate (R01939, EC 2.6.1.39). Catalysed by kynurenine/2-aminoadipate aminotransferase: AADAT (128968508).
(5) 2-Oxoadipate + Enzyme N6-(lipoyl)lysine => [Dihydrolipoyllysine-residue succinyltransferase] S-glutaryldihydrolipoyllysine. 2-Oxoadipate + Enzyme N6-(lipoyl)lysine <=> [Dihydrolipoyllysine-residue succinyltransferase] S-glutaryldihydrolipoyllysine + CO2 (R01940, EC 1.2.4.-). Catalysed by 2-oxoadipate dehydrogenase E1 component: DHTKD1 (128980880). Alternatively: 2-Oxoadipate + Thiamin diphosphate <=> 4-Carboxy-1-hydroxybutyryl-ThPP + CO2 (R13166, EC 1.2.4.-). Catalysed by 2-oxoadipate dehydrogenase E1 component: DHTKD1. Then: 4-Carboxy-1-hydroxybutyryl-ThPP + Enzyme N6-(lipoyl)lysine <=> [Dihydrolipoyllysine-residue succinyltransferase] S-glutaryldihydrolipoyllysine + Thiamin diphosphate (R13167, EC 1.2.4.-). Catalysed by 2-oxoadipate dehydrogenase E1 component: DHTKD1.
(6) [Dihydrolipoyllysine-residue succinyltransferase] S-glutaryldihydrolipoyllysine => Glutaryl-CoA. Glutaryl-CoA + Enzyme N6-(dihydrolipoyl)lysine <=> CoA + [Dihydrolipoyllysine-residue succinyltransferase] S-glutaryldihydrolipoyllysine (R02571, EC 2.3.1.61). Catalysed by 2-oxoglutarate dehydrogenase E2 component (dihydrolipoamide succinyltransferase): DLST (128966829).
Alternative to steps 5-6: 2-Oxoadipate => Glutaryl-CoA. 2-Oxoadipate + CoA + NAD+ <=> Glutaryl-CoA + CO2 + NADH + H+ (R01933, EC 1.2.1.-). Catalysed by dihydrolipoyl dehydrogenase: DLD (128980850); 2-oxoglutarate dehydrogenase E2 component (dihydrolipoamide succinyltransferase): DLST; 2-oxoadipate dehydrogenase E1 component: DHTKD1.
(7) New starting compound: Enzyme N6-(dihydrolipoyl)lysine => Enzyme N6-(lipoyl)lysine. Enzyme N6-(dihydrolipoyl)lysine + NAD+ <=> Enzyme N6-(lipoyl)lysine + NADH + H+ (R07618, EC 1.8.1.4). Catalysed by dihydrolipoyl dehydrogenase: DLD.
(8) From the product of step 6: Glutaryl-CoA => Crotonoyl-CoA. Reaction R02488.
(9) Crotonoyl-CoA => (S)-3-Hydroxybutanoyl-CoA. (S)-3-Hydroxybutanoyl-CoA <=> Crotonoyl-CoA + H2O (R03026, EC 4.2.1.17). Catalysed by enoyl-CoA hydratase / 3-hydroxyacyl-CoA dehydrogenase / 3,2-trans-enoyl-CoA isomerase: EHHADH (128970778); enoyl-CoA hydratase / long-chain 3-hydroxyacyl-CoA dehydrogenase: HADHA (128968828).
(10) (S)-3-Hydroxybutanoyl-CoA <=> Acetoacetyl-CoA. (S)-3-Hydroxybutanoyl-CoA + NAD+ <=> Acetoacetyl-CoA + NADH + H+ (R01975, EC 1.1.1.35). Catalysed by 3-hydroxyacyl-CoA dehydrogenase: HADH (128968434); enoyl-CoA hydratase / 3-hydroxyacyl-CoA dehydrogenase / 3,2-trans-enoyl-CoA isomerase: EHHADH.

Further reactions
Acetoacetyl-CoA => Acetyl-CoA. 2 Acetyl-CoA <=> CoA + Acetoacetyl-CoA (R00238, EC 2.3.1.9). Catalysed by acetyl-CoA C-acetyltransferase: ACAT2 (128977918), ACAT1 (128981422).
L-Pipecolate => (S)-2,3,4,5-Tetrahydropyridine-2-carboxylate. L-Pipecolate + Oxygen <=> (S)-2,3,4,5-Tetrahydropyridine-2-carboxylate + Hydrogen peroxide (R02204, EC 1.5.3.7). Catalysed by sarcosine oxidase / L-pipecolate oxidase: PIPOX (128976929).
Protein lysine => Procollagen 5-hydroxy-L-lysine. Protein lysine + 2-Oxoglutarate + Oxygen <=> Procollagen 5-hydroxy-L-lysine + Succinate + CO2 (R03376, EC 1.14.11.4). Catalysed by procollagen-lysine,2-oxoglutarate 5-dioxygenase 2: PLOD2 (128970817).
Procollagen 5-hydroxy-L-lysine => 5-(D-Galactosyloxy)-L-lysine-procollagen. UDP-alpha-D-galactose + Procollagen 5-hydroxy-L-lysine <=> UDP + 5-(D-Galactosyloxy)-L-lysine-procollagen (R03380, EC 2.4.1.50). Catalysed by collagen beta-1,O-galactosyltransferase: COLGALT2 (128969372).
Protein lysine => Protein N6-methyl-L-lysine. Protein lysine + S-Adenosyl-L-methionine <=> Protein N6-methyl-L-lysine + S-Adenosyl-L-homocysteine (R03875, EC 2.1.1.354, 2.1.1.355, 2.1.1.356, 2.1.1.357, 2.1.1.360, 2.1.1.361, 2.1.1.364, 2.1.1.367). Catalysed by [histone H3]-lysine9 N-methyltransferase (ecotropic virus integration site 1 protein): MECOM (128970782); [histone H3]-lysine4 N-trimethyltransferase ASH1L: ASH1L (128978975); [histone H3]-lysine4 N-trimethyltransferase MLL1: KMT2A (128977954); [histone H3]-lysine4 N-trimethyltransferase MLL3: KMT2C (128973679); [histone H3]-lysine4 N-trimethyltransferase MLL5: KMT2E (128980841); [histone H3]-lysine4 N-trimethyltransferase SETD1: SETD1B (128975742); [histone H3]-lysine36 N-dimethyltransferase NSD2: NSD2 (128974789); [histone H3]-lysine79 N-trimethyltransferase: DOT1L (128978237); [histone H4]-lysine20 N-methyltransferase SETD8: KMT5A (128975854); [histone H3]-lysine27 N-trimethyltransferase EZH2: EZH2 (128970140); [histone H3]-lysine4 N-methyltransferase: SETD7 (128975468); [histone H3]-lysine9 N-trimethyltransferase PRDM2: PRDM2 (128977399); [histone H3]-lysine36 N-dimethyltransferase NSD1: NSD1 (128973057); [histone H3]-lysine27 N-trimethyltransferase EZH1: EZH1 (128978877); [histone H4]-lysine20 N-methyltransferase PRDM6: PRDM6 (128979750); [histone H3]-lysine9 N-methyltransferase: PRDM16 (128977314).
Protein N6-methyl-L-lysine => Protein N6,N6-dimethyl-L-lysine. S-Adenosyl-L-methionine + Protein N6-methyl-L-lysine <=> S-Adenosyl-L-homocysteine + Protein N6,N6-dimethyl-L-lysine (R04866, EC 2.1.1.354, 2.1.1.355, 2.1.1.356, 2.1.1.357, 2.1.1.360). Catalysed by [histone H3]-lysine4 N-trimethyltransferase ASH1L: ASH1L; [histone H3]-lysine4 N-trimethyltransferase MLL1: KMT2A; [histone H3]-lysine4 N-trimethyltransferase MLL3: KMT2C; [histone H3]-lysine4 N-trimethyltransferase MLL5: KMT2E; [histone H3]-lysine4 N-trimethyltransferase SETD1: SETD1B; [histone H3]-lysine36 N-dimethyltransferase NSD2: NSD2; [histone H3]-lysine79 N-trimethyltransferase: DOT1L; [histone H3]-lysine27 N-trimethyltransferase EZH2: EZH2; [histone H3]-lysine9 N-trimethyltransferase PRDM2: PRDM2; [histone H3]-lysine36 N-dimethyltransferase NSD1: NSD1; [histone H3]-lysine27 N-trimethyltransferase EZH1: EZH1.
Protein N6,N6-dimethyl-L-lysine => Protein N6,N6,N6-trimethyl-L-lysine. S-Adenosyl-L-methionine + Protein N6,N6-dimethyl-L-lysine <=> S-Adenosyl-L-homocysteine + Protein N6,N6,N6-trimethyl-L-lysine (R04867, EC 2.1.1.354, 2.1.1.355, 2.1.1.356, 2.1.1.360). Catalysed by [histone H3]-lysine4 N-trimethyltransferase ASH1L: ASH1L; [histone H3]-lysine4 N-trimethyltransferase MLL1: KMT2A; [histone H3]-lysine4 N-trimethyltransferase MLL3: KMT2C; [histone H3]-lysine4 N-trimethyltransferase MLL5: KMT2E; [histone H3]-lysine4 N-trimethyltransferase SETD1: SETD1B; [histone H3]-lysine36 N-dimethyltransferase NSD2: NSD2; [histone H3]-lysine79 N-trimethyltransferase: DOT1L; [histone H3]-lysine27 N-trimethyltransferase EZH2: EZH2; [histone H3]-lysine9 N-trimethyltransferase PRDM2: PRDM2; [histone H3]-lysine36 N-dimethyltransferase NSD1: NSD1; [histone H3]-lysine27 N-trimethyltransferase EZH1: EZH1.
N6,N6,N6-Trimethyl-L-lysine => (3S)-3-Hydroxy-N6,N6,N6-trimethyl-L-lysine. N6,N6,N6-Trimethyl-L-lysine + 2-Oxoglutarate + Oxygen <=> (3S)-3-Hydroxy-N6,N6,N6-trimethyl-L-lysine + Succinate + CO2 (R03451, EC 1.14.11.8). Catalysed by trimethyllysine dioxygenase: TMLHE (128972463).
4-Trimethylammoniobutanal => 4-Trimethylammoniobutanoate. 4-Trimethylammoniobutanal + NAD+ + H2O <=> 4-Trimethylammoniobutanoate + NADH + H+ (R03283, EC 1.2.1.3, 1.2.1.47). Catalysed by aldehyde dehydrogenase family 9 member A1: ALDH9A1 (128969329); aldehyde dehydrogenase family 7 member A1: ALDH7A1.
